L-phenylalanine biosynthesis in Paracoccus lutimaris

Class: Amino-acid biosynthesis. Proteins placed by automatic annotation (unreviewed entries).

Sub-pathway: phenylpyruvate from prephenate
Step 1 of 1: prephenate dehydratase (EC 4.2.1.51). Genes: DFP89_101154 (A0A368Z9N2)
  prephenate + H(+) = 3-phenylpyruvate + CO2 + H2O [RHEA:21648]
